Organism: Pardalotus punctatus. Proteins placed by automatic annotation (unreviewed entries).

Sub-pathway: D-glyceraldehyde 3-phosphate and beta-D-fructose 6-phosphate from D-ribose 5-phosphate and D-xylulose 5-phosphate (non-oxidative stage)
Step 2 of 3: transaldolase (EC 2.2.1.2). Genes: Taldo1 (PARPUN_R09549, A0A7L3I7E8)
  D-sedoheptulose 7-phosphate + D-glyceraldehyde 3-phosphate = D-erythrose 4-phosphate + beta-D-fructose 6-phosphate [RHEA:17053]

Sub-pathway: D-ribulose 5-phosphate from D-glucose 6-phosphate (oxidative stage)
Step 2 of 3: 6-phosphogluconolactonase (EC 3.1.1.31); glucose-6-phosphate dehydrogenase (NADP(+)) (EC 1.1.1.49); glucose-6-phosphate dehydrogenase [NAD(P)(+)] (EC 1.1.1.363); glucose 1-dehydrogenase [NAD(P)(+)] (EC 1.1.1.47). Genes: H6pd (PARPUN_R12512, A0A7L3ID21)
  6-phospho-D-glucono-1,5-lactone + H2O = 6-phospho-D-gluconate + H(+) [RHEA:12556]
  D-glucose 6-phosphate + NADP(+) = 6-phospho-D-glucono-1,5-lactone + NADPH + H(+) [RHEA:15841]
  D-glucose 6-phosphate + NAD(+) = 6-phospho-D-glucono-1,5-lactone + NADH + H(+) [RHEA:38215]
  D-glucose 6-sulfate + NADP(+) = 6-sulfo-D-glucono-1,5-lactone + NADPH + H(+) [RHEA:62080]
  D-galactose 6-phosphate + NADP(+) = 6-phospho-D-galactono-1,5-lactone + NADPH + H(+) [RHEA:62072]
  D-glucose + NAD(+) = D-glucono-1,5-lactone + NADH + H(+) [RHEA:14293]
  D-glucosamine 6-phosphate + NADP(+) = 2-amino-2-deoxy-6-phospho-D-glucono-1,5-lactone + NADPH + 2 H(+) [RHEA:62088]
  D-glucose + NADP(+) = D-glucono-1,5-lactone + NADPH + H(+) [RHEA:14405]
  2-deoxy-D-glucose 6-phosphate + NAD(+) = 2-deoxy-6-phospho-D-glucono-1,5-lactone + NADH + H(+) [RHEA:62064]
  2-deoxy-D-glucose 6-phosphate + NADP(+) = 2-deoxy-6-phospho-D-glucono-1,5-lactone + NADPH + H(+) [RHEA:62068]
  D-galactose 6-phosphate + NAD(+) = 6-phospho-D-galactono-1,5-lactone + NADH + H(+) [RHEA:62076]
Step 3 of 3: phosphogluconate dehydrogenase (NADP(+)-dependent, decarboxylating) (EC 1.1.1.44). Genes: Pgd (PARPUN_R02325, A0A7L3IZ18)
  6-phospho-D-gluconate + NADP(+) = D-ribulose 5-phosphate + CO2 + NADPH [RHEA:10116]

Not placed at a step:
Other members. Genes: Rpia (PARPUN_R01282, A0A7L3IPQ2)

Pathway: pentose phosphate pathway (carbohydrate degradation) in Pardalotus punctatus.
